AGORA2 Bacteroides ovatus ERR1203959: Arginine and proline metabolism
Organism: Bacteroides ovatus ERR1203959
21 reactions and 18 genes.

- 5-Deoxyadenosine + Water -> 5-deoxyribose + Adenine in the cytosol. 5-deoxyadenosine nuclosidase, no gene assigned.
- N-acetyl-L-glutamate(2-) + ATP -> N-acetyl-L-gamma-glutamyl phosphate(3-) + ADP in the cytosol. acetylglutamate kinase (EC 2.7.2.8), encoded by ERR1203959.contigs.RAST.CDS.2719.
- N(2)-acetyl-L-ornithine + Carbamoyl phosphate -> N-Acetyl-L-citrulline + hydrogenphosphate in the cytosol. N-acetylornithine carbamoyltransferase (EC 2.1.3.9), encoded by ERR1203959.contigs.RAST.CDS.3047.
- N(2)-acetyl-L-ornithine + 2-Oxoglutarate <-> 2-acetamido-5-oxopentanoate + L-glutamate in the cytosol. acetylornithine transaminase (EC 2.6.1.11), encoded by ERR1203959.contigs.RAST.CDS.2968.
- ATP + L-glutamate -> ADP + L-Glutamate 5-phosphate in the cytosol. glutamate 5-kinase (EC 2.7.2.11), encoded by ERR1203959.contigs.RAST.CDS.3043.
- L-Glutamate 5-phosphate + proton + Nicotinamide adenine dinucleotide phosphate - reduced <-> L-Glutamate 5-semialdehyde + Nicotinamide adenine dinucleotide phosphate + hydrogenphosphate in the cytosol. Glutamate-5-semialdehyde dehydrogenase, reversible (EC 1.2.1.41), encoded by ERR1203959.contigs.RAST.CDS.3046.
- S-Adenosyl-L-methionine + proton -> S-Adenosylmethioninamine + Carbon dioxide in the cytosol. Adenosylmethionine Decarboxylase (EC 4.1.1.50), no gene assigned.
- 4-Guanidinobutanamide + Water -> 4-Guanidinobutanoate + Ammonium in the cytosol. amidase (EC 3.5.1.4), encoded by ERR1203959.contigs.RAST.CDS.2118.
- Water + 2-Phenylacetamide -> Ammonium + phenylacetate in the cytosol. amidase (EC 3.5.1.4), encoded by ERR1203959.contigs.RAST.CDS.2118.
- Acetamide + Water -> Acetate + Ammonium in the cytosol. amidase (EC 3.5.1.4), encoded by ERR1203959.contigs.RAST.CDS.2118.
- Acrylamide + Water -> acrylate + Ammonium in the cytosol. amidase (EC 3.5.1.4), encoded by ERR1203959.contigs.RAST.CDS.2118.
- L-arginine + proton -> agmatinium(2+) + Carbon dioxide in the cytosol. arginine decarboxylase (EC 4.1.1.19), encoded by ERR1203959.contigs.RAST.CDS.2718.
- agmatinium(2+) + Water -> N-Carbamoylputrescine + Ammonium in the cytosol. Agmantine deiminase (EC 3.5.3.12), encoded by ERR1203959.contigs.RAST.CDS.2117.
- agmatinium(2+) + Water -> Putrescine + Urea in the cytosol. agmatinase (EC 3.5.3.11), no gene assigned.
- 2-Oxoglutarate + erythro-4-hydroxy-L-glutamate(1-) -> 4-hydroxy-2-oxoglutarate(2-) + L-glutamate in the cytosol. L-Erythro-4-Hydroxyglutamate:2-Oxoglutarate Aminotransferase (EC 2.6.1.1), encoded by ERR1203959.contigs.RAST.CDS.1527 or ERR1203959.contigs.RAST.CDS.2451 or ERR1203959.contigs.RAST.CDS.592 or ERR1203959.contigs.RAST.CDS.4988 or ERR1203959.contigs.RAST.CDS.2530.
- 4-hydroxy-2-oxoglutarate(2-) <-> glyoxylate + Pyruvate in the cytosol. 2-dehydro-3-deoxy-phosphogluconate aldolase (EC 4.1.2.14), encoded by ERR1203959.contigs.RAST.CDS.3414 and ERR1203959.contigs.RAST.CDS.3414.
- 5-Methylthioadenosine + Water -> 5-Methylthio-D-ribose + Adenine in the cytosol. methylthioadenosine nucleosidase (EC 3.2.2.16), encoded by ERR1203959.contigs.RAST.CDS.799 and ERR1203959.contigs.RAST.CDS.799.
- Nicotinamide adenine dinucleotide phosphate + L-proline <-> 1-Pyrroline-5-carboxylate + 2 proton + Nicotinamide adenine dinucleotide phosphate - reduced in the cytosol. L-ProlineNADP+ 5-oxidoreductase (EC 1.5.1.2), encoded by ERR1203959.contigs.RAST.CDS.2967 or ERR1203959.contigs.RAST.CDS.2210.
- Nicotinamide adenine dinucleotide + L-proline -> 1-Pyrroline-5-carboxylate + 2 proton + Nicotinamide adenine dinucleotide - reduced in the cytosol. L-ProlineNAD+ 5-Oxidoreductase (EC 1.5.1.2, 1.5.99.8), encoded by ERR1203959.contigs.RAST.CDS.2967 or ERR1203959.contigs.RAST.CDS.2210.
- Acetyl-CoA + Spermidine -> N(1)-acetylspermidinium(2+) + Coenzyme A + proton in the cytosol. Spermidine acetyltransferase (EC 2.3.1.57), encoded by ERR1203959.contigs.RAST.CDS.2449.
- Acetyl-CoA + Spermidine -> Coenzyme A + proton + N(8)-acetylspermidinium(2+) in the cytosol. Spermidine acetyltransferase (N8) (EC 2.3.1.57, 2.6.1.29), encoded by ERR1203959.contigs.RAST.CDS.2449.